Pathway: Pentose and glucuronate interconversions - Aethina tumida (small hive beetle)
KEGG pathway atd00040
Organism: Aethina tumida (small hive beetle) (Eukaryotes > Animals > Insects > Coleoptera)
The steps and any description are KEGG's general ones. This genome's genes are matched to them by orthology.
Class: Metabolism > Carbohydrate metabolism

## Glucuronate pathway (uronate pathway) (module M00014, complete in this genome)
Step 1: UDP-glucose <=> UDP-glucuronate. UDP-glucose + H2O + 2 NAD+ <=> UDP-glucuronate + 2 NADH + 2 H+ (R00286, EC 1.1.1.22). Catalysed by UDPglucose 6-dehydrogenase: sgl (109606335).
Step 2: UDP-glucuronate <=> beta-D-Glucuronoside. UDP-glucuronate + ROH <=> UDP + beta-D-Glucuronoside (R01383, EC 2.4.1.17). Catalysed by glucuronosyltransferase: 109594572, 109595333, 109596234, 109596967, 109597519, 109598595, 109599252, 109599562, 109600650, 109600651, 109600667, 109600668, 109600670, 109601617, 109601627, 109602694, 109602697, 109602699, 109602704, 109603107, 109603108, 109603112, 109604769, 109606060, 126264466, 126264670.
Step 3: beta-D-Glucuronoside => D-Glucuronate. H2O + beta-D-Glucuronoside <=> D-Glucuronate + Alcohol (R01478, EC 3.2.1.31). Catalysed by beta-glucuronidase: 109600292, 109608817.
Step 4: D-Glucuronate <=> L-Gulonate. L-Gulonate + NADP+ <=> D-Glucuronate + NADPH + H+ (R01481, EC 1.1.1.2). Catalysed by alcohol dehydrogenase (NADP+): 109597370, 109609318, 109609326, 109609343, 109609344, 109609345.
Step 5: L-Gulonate <=> 3-Dehydro-L-gulonate. L-Gulonate + NAD+ <=> 3-Dehydro-L-gulonate + NADH + H+ (R02640, EC 1.1.1.45). Catalysed by L-gulonate 3-dehydrogenase: Had1 (109601505).
Step 6: 3-Dehydro-L-gulonate <=> L-Xylulose. Reaction R01905. No gene is listed for this step.
Step 7: L-Xylulose <=> Xylitol. Xylitol + NADP+ <=> L-Xylulose + NADPH + H+ (R01904, EC 1.1.1.10). Catalysed by L-xylulose reductase: 109594408, 109596506, 109598154, 109608722, 109608729, 109608861, 126264913.
Step 8: Xylitol <=> D-Xylulose. Xylitol + NAD+ <=> D-Xylulose + NADH + H+ (R01896, EC 1.1.1.14). Catalysed by L-iditol 2-dehydrogenase: 109605531, 109605532.
Step 9: D-Xylulose <=> D-Xylulose 5-phosphate. ATP + D-Xylulose <=> ADP + D-Xylulose 5-phosphate (R01639, EC 2.7.1.17). Catalysed by xylulokinase: 109607874.

## Further reactions
* D-Glucose 1-phosphate => UDP-glucose. UTP + D-Glucose 1-phosphate <=> Diphosphate + UDP-glucose (R00289, EC 2.7.7.9). Catalysed by UTP--glucose-1-phosphate uridylyltransferase: 109609191, 109609238.
* Xylitol <=> D-Xylose. Xylitol + NADP+ <=> D-Xylose + NADPH + H+ (R01431, EC 1.1.1.21). Catalysed by aldehyde reductase: 109596988.
* D-Xylose => D-Xylonolactone. D-Xylose + NADP+ <=> D-Xylonolactone + NADPH + H+ (R01430, EC 1.1.1.179). Catalysed by dihydrodiol dehydrogenase / D-xylose 1-dehydrogenase (NADP): 109599316, 109599317, 109599880, 109607163, 109607176.
* D-Ribulose 5-phosphate <=> D-Xylulose 5-phosphate (R01529, EC 5.1.3.1). Catalysed by ribulose-phosphate 3-epimerase: Rpe (109598498).
* D-Ribulose <=> D-Ribulose 5-phosphate. ATP + D-Ribulose <=> ADP + D-Ribulose 5-phosphate (R01526, EC 2.7.1.47). Catalysed by D-ribulokinase: 109602538.
* L-Arabitol <=> L-Arabinose. L-Arabitol + NAD+ <=> L-Arabinose + NADH + H+ (R01758, EC 1.1.1.21). Catalysed by aldehyde reductase: 109596988.
* L-Arabitol <=> L-Arabinose. L-Arabitol + NADP+ <=> L-Arabinose + NADPH + H+ (R01759, EC 1.1.1.21). Catalysed by aldehyde reductase: 109596988.
* D-Arabitol <=> D-Xylulose. D-Arabitol + NADP+ <=> D-Xylulose + NADPH + H+ (R07143, EC 1.1.1.287). Catalysed by D-arabinitol dehydrogenase (NADP+): 109606195, 109606521.
* D-Arabitol <=> D-Ribulose. D-Arabitol + NADP+ <=> D-Ribulose + NADPH + H+ (R07144, EC 1.1.1.287). Catalysed by D-arabinitol dehydrogenase (NADP+): 109606195, 109606521.

## Modules complete in this genome
* Glucuronate pathway (uronate pathway) (M00014)
